L-phenylalanine biosynthesis in Nocardia mexicana

Class: Amino-acid biosynthesis. Proteins placed by automatic annotation (unreviewed entries).

Sub-pathway: phenylpyruvate from prephenate
Step 1 of 1: prephenate dehydratase (EC 4.2.1.51). Genes: pheA (DFR68_108233, A0A370GYP3)
  prephenate + H(+) = 3-phenylpyruvate + CO2 + H2O [RHEA:21648]
